Organism: Oropetium thomaeum
Source: MapMan bin assignment (PLAZA 5.0)

Receptor protein (1):
Ot_Chr4_g00429

Transducer (1):
Ot_Chr10_g25014

Modulator (9):
Ot_Chr1_g04452, Ot_Chr1_g11154, Ot_Chr1_g11377, Ot_Chr2_g10909, Ot_Chr2_gn32847, Ot_Chr6_g08646, Ot_Chr6_g08973, Ot_Chr9_g13889, Ot_Un138_g15004

Transducer (1):
Ot_Chr2_g16353

MapMan bin: Phytohormone action > strigolactone > perception and signal transduction
Identifier: 11.9.2
Parent bin: Phytohormone action > strigolactone
Child terms with annotated genes: Phytohormone action > strigolactone > perception and signal transduction > receptor protein (D14) (1); Phytohormone action > strigolactone > perception and signal transduction > signal transducer (MAX2) (1); Phytohormone action > strigolactone > perception and signal transduction > signal modulator (SMXL) (9); Phytohormone action > strigolactone > perception and signal transduction > signal transducer (KUF1) (1)
